Coenzyme A biosynthesis in Cryobacterium algoritolerans

Class: Cofactor biosynthesis. Proteins placed by automatic annotation (unreviewed entries).

Sub-pathway: CoA from (R)-pantothenate
Step 1 of 5: pantothenate kinase (EC 2.7.1.33). Genes: coaA (E3O19_05925, A0A4R8WUW8)
  (R)-pantothenate + ATP = (R)-4'-phosphopantothenate + ADP + H(+) [RHEA:16373]
Step 3 of 5: phosphopantothenoylcysteine decarboxylase (EC 4.1.1.36); phosphopantothenate--cysteine ligase (CTP) (EC 6.3.2.5). Genes: coaBC (E3O19_09880, A0A4R8WVS5)
  N-[(R)-4-phosphopantothenoyl]-L-cysteine + H(+) = (R)-4'-phosphopantetheine + CO2 [RHEA:16793]
  (R)-4'-phosphopantothenate + L-cysteine + CTP = N-[(R)-4-phosphopantothenoyl]-L-cysteine + CMP + diphosphate + H(+) [RHEA:19397]
Step 4 of 5: pantetheine-phosphate adenylyltransferase (EC 2.7.7.3). Genes: coaD (E3O19_03970, A0A4R8WVV1)
  (R)-4'-phosphopantetheine + ATP + H(+) = 3'-dephospho-CoA + diphosphate [RHEA:19801]
Step 5 of 5: dephospho-CoA kinase (EC 2.7.1.24). Genes: coaE (E3O19_03130, A0A4R8WW83)
  3'-dephospho-CoA + ATP = ADP + CoA + H(+) [RHEA:18245]
